Organism: Williamsoniiplasma lucivorax. Proteins placed by automatic annotation (unreviewed entries).

Sub-pathway: CoA from (R)-pantothenate
Step 1 of 5: pantothenate kinase (EC 2.7.1.33). Genes: coaX (ELUCI_v1c05210, A0A2S5RDL1)
  (R)-pantothenate + ATP = (R)-4'-phosphopantothenate + ADP + H(+) [RHEA:16373]
Step 3 of 5: phosphopantothenoylcysteine decarboxylase (EC 4.1.1.36); phosphopantothenate--cysteine ligase (CTP) (EC 6.3.2.5). Genes: dfp (ELUCI_v1c07230, A0A2S5RD12)
  N-[(R)-4-phosphopantothenoyl]-L-cysteine + H(+) = (R)-4'-phosphopantetheine + CO2 [RHEA:16793]
  (R)-4'-phosphopantothenate + L-cysteine + CTP = N-[(R)-4-phosphopantothenoyl]-L-cysteine + CMP + diphosphate + H(+) [RHEA:19397]
Step 4 of 5: pantetheine-phosphate adenylyltransferase (EC 2.7.7.3). Genes: coaD (ELUCI_v1c04170, A0A2S5RFL2)
  (R)-4'-phosphopantetheine + ATP + H(+) = 3'-dephospho-CoA + diphosphate [RHEA:19801]

Pathway: coenzyme A biosynthesis (cofactor biosynthesis) in Williamsoniiplasma lucivorax.
